One subsystem of Gut microbiome atlas model msp_1340, a genome-scale metabolic model of unclassified Butyricimonas (metagenomic species pangenome msp_1340): 15 reactions.
The model file names no subsystems; reactions are grouped by the subsystem or pathway that their identifiers have in BiGG, VMH, KEGG or MetaCyc, so a group may be only a fragment of its pathway.

1. 2-Dehydro-3-deoxy-D-octonate-8-phosphate, EC 2.5.1.55, 4.1.2.16
   H2O + Phosphoenolpyruvate + D-Arabinose5-phosphate → Phosphate + H+ + 3-Deoxy-D-manno-octulosonate8-phosphate  (cytosol)

2. 3-Deoxy-D-manno-octulosonate-8-phosphate 8-phosphohydrolase, EC 3.1.3.45
   H2O + 3-Deoxy-D-manno-octulosonate8-phosphate → Phosphate + H+ + KDO  (cytosol)

3. CTP:3-deoxy-D-manno-octulosonate cytidylyltransferase, EC 2.7.7.38
   CTP + KDO → PPi + CMP-KDO  (cytosol)

4. 3-deoxy-D-manno-octulosonic acid transferase, EC 2.-.-.-
   CMP-KDO + Lipid IV(A) ⇌ CMP + KDO-lipid IV(A)  (cytosol)

5. 3-deoxy-D-manno-octulosonic acid transferase, EC 2.-.-.-
   CMP-KDO + KDO-lipid IV(A) ⇌ CMP + kdo2-lipid iva  (cytosol)

6. Endotoxin Synthesis (lauroyl transferase), EC 2.3.1.-
   kdo2-lipid iva + Dodecanoyl-ACP → Lauroyl-KDO2-lipid IV(A) + ACP  (cytosol)

7. D-glycero-D-manno-hepose 1-phosphate adenyltransferase, EC 2.7.-.-, 2.7.7.-
   ATP + D-Glycero-D-manno-heptose1-phosphate ⇌ PPi + ADP-D-glycero-D-manno-heptose  (cytosol)

8. sedoheptulose 7-phosphate isomerase, EC 5.-.-.-
   Sedoheptulose7-phosphate ⇌ D-Glycero-D-manno-heptose7-phosphate  (cytosol)

9. D-glycero-D-manno-heptose 7-phosphate kinase, EC 2.7.-.-, 2.7.1.-
   ATP + D-Glycero-D-manno-heptose7-phosphate → ADP + D-Glycero-D-manno-heptose1-7-bisphosphate  (cytosol)

10. (R)-3-Hydroxytetradecanoly-[acyl-carrier-protein]:UDP-N-acetyl-, EC 2.3.1.129
   UDP-N-acetylglucosamine + HMA → UDP-3-O-(beta-hydroxymyristoyl)-N-acetylglucosamine + ACP  (cytosol)

11. UDP-3-O-acetylglucosamine deacetylase, EC 3.5.1.-
   H2O + UDP-3-O-(beta-hydroxymyristoyl)-N-acetylglucosamine → Acetate + UDP-3-O-(beta-hydroxymyristoyl)-D-glucosamine  (cytosol)

12. UDP-3-O-(3-hydroxymyristoyl)glucosamine acyltransferase, EC 2.3.1.-
   UDP-3-O-(beta-hydroxymyristoyl)-D-glucosamine + HMA → H+ + UDP-2,3-bis(3-hydroxytetradecanoyl)glucosamine + ACP  (cytosol)

13. UDP-2,3-bis(3-hydroxytetradecanoyl)glucosamine diphosphatase, EC 3.6.1.-
   H2O + UDP-2,3-bis(3-hydroxytetradecanoyl)glucosamine → UMP + Lipid X  (cytosol)

14. UDP-2,3-bis(3-hydroxytetradecanoyl)-beta-D-glucosamine:2,3-bis-(3-, EC 2.4.1.182
   UDP-2,3-bis(3-hydroxytetradecanoyl)glucosamine + Lipid X ⇌ UDP + Lipid A disaccharide  (cytosol)

15. ATP:2,3,2',3'-tetrakis(3-hydroxytetradecanoyl)-D-glucosaminyl-beta-, EC 2.7.1.130
   ATP + Lipid A disaccharide → ADP + Lipid IV(A)  (cytosol)

Subsystem: Lipopolysaccharide biosynthesis